Organism: Methylocella tundrae. Proteins placed by automatic annotation (unreviewed entries).

Member: glucosamine-1-phosphate N-acetyltransferase (EC 2.3.1.157); UDP-N-acetylglucosamine diphosphorylase (EC 2.7.7.23). Genes: glmU (MPC4_80042, A0A8B6MCE9)
  alpha-D-glucosamine 1-phosphate + acetyl-CoA = N-acetyl-alpha-D-glucosamine 1-phosphate + CoA + H(+) [RHEA:13725]
  N-acetyl-alpha-D-glucosamine 1-phosphate + UTP + H(+) = UDP-N-acetyl-alpha-D-glucosamine + diphosphate [RHEA:13509]

Pathway: LPS lipid A biosynthesis (bacterial outer membrane biogenesis) in Methylocella tundrae.
